Secondary metabolism > betaines > glycinebetaine biosynthesis
Spirodela polyrhiza, MapMan bin assignment (PLAZA 5.0)

Identifier: 9.3.1
Parent bin: Secondary metabolism > betaines
Child terms with annotated genes: Secondary metabolism > betaines > glycinebetaine biosynthesis > choline monooxygenase (1); Secondary metabolism > betaines > glycinebetaine biosynthesis > betaine-aldehyde dehydrogenase (1)

Secondary metabolism > betaines > glycinebetaine biosynthesis > choline monooxygenase (1):
Spipo5G0003400

Secondary metabolism > betaines > glycinebetaine biosynthesis > betaine-aldehyde dehydrogenase (1):
- Spipo12G0008600
